Organism: [Phormidium] sp. ETS-05, genome GCF_016446395.1 (Cyanobacteriota); 9 of 16 orthologous groups of one pathway present.

- RsmA, 16S rRNA A1518 and A1519 N6-dimethyltransferase RsmA/KsgA/DIM1 (COG0030; EC 2.1.1.182): HEQ85_RS11725 (WP_199249768.1, 277 aa)
  adenosine(1518)/adenosine(1519) in 16S rRNA + 4 S-adenosyl-L-methionine = N(6)-dimethyladenosine(1518)/N(6)-dimethyladenosine(1519) in 16S rRNA + 4 S-adenosyl-L-homocysteine + 4 H(+)
- RsmB, 16S rRNA C967 or C1407 C5-methylase, RsmB/RsmF family (COG0144; EC 2.1.1.176): HEQ85_RS02310 (WP_199248138.1, 456 aa)
  cytidine(967) in 16S rRNA + S-adenosyl-L-methionine = 5-methylcytidine(967) in 16S rRNA + S-adenosyl-L-homocysteine + H(+)
- RsmD, 16S rRNA G966 N2-methylase RsmD (COG0742; EC 2.1.1.171): HEQ85_RS20950 (WP_199246499.1, 183 aa)
  guanosine(966) in 16S rRNA + S-adenosyl-L-methionine = N(2)-methylguanosine(966) in 16S rRNA + S-adenosyl-L-homocysteine + H(+)
- RsmE, 16S rRNA U1498 N3-methylase RsmE (COG1385; EC 2.1.1.193): HEQ85_RS26780 (WP_199247662.1, 250 aa)
  uridine(1498) in 16S rRNA + S-adenosyl-L-methionine = N(3)-methyluridine(1498) in 16S rRNA + S-adenosyl-L-homocysteine + H(+)
- RmsH, 16S rRNA C1402 N4-methylase RsmH (COG0275; EC 2.1.1.199): HEQ85_RS10500 (WP_199249468.1, 299 aa)
  cytidine(1402) in 16S rRNA + S-adenosyl-L-methionine = N(4)-methylcytidine(1402) in 16S rRNA + S-adenosyl-L-homocysteine + H(+)
- RsmI, 16S rRNA C1402 (ribose-2'-O) methylase RsmI (COG0313; EC 2.1.1.198): HEQ85_RS24990 (WP_199247373.1, 291 aa)
  cytidine(1402) in 16S rRNA + S-adenosyl-L-methionine = 2'-O-methylcytidine(1402) in 16S rRNA + S-adenosyl-L-homocysteine + H(+)
- RimM, 16S rRNA maturation factor RimM (COG0806): HEQ85_RS12105 (WP_199249859.1, 174 aa)
- RsuA, 16S rRNA U516 or 23S rRNA U2605 pseudouridylate synthase RsuA (COG1187; EC 5.4.99.19): HEQ85_RS00705 (WP_233258816.1, 192 aa), HEQ85_RS06970 (WP_199250251.1, 270 aa)
  uridine(516) in 16S rRNA = pseudouridine(516) in 16S rRNA
- YbeY, 16S rRNA maturation RNase YbeY (COG0319): HEQ85_RS01020 (WP_199247934.1, 179 aa)
Not found in this genome: RsmC (COG2813), RsmG (COG0357), IMP4 (COG2136), Nop10 (COG2260), Tsr3 (COG2042), GAR1 (COG3277), RlmE (COG0293)

Pathway or system: 16S rRNA modification.
